EMBL GEMs Salinihabitans flavidus DSM 27842: Glyoxylate and dicarboxylate metabolism
Organism: Salinihabitans flavidus DSM 27842
4 reactions and 6 genes.
The model file names no subsystems; reactions are grouped by the subsystem or pathway that their identifiers have in BiGG, VMH, KEGG or MetaCyc, so a group may be only a fragment of its pathway.

1. Glycolate oxidase, EC 1.1.3.15
   Glycolate + O2 -> Glyoxylate + Hydrogen peroxide  (cytosol)
   Genes: WP_093118152.1 and WP_093118154.1 and WP_093118156.1

2. Glyoxylate oxidase
   Glyoxylate + H2O + Nicotinamide adenine dinucleotide -> 2 H+ + Nicotinamide adenine dinucleotide - reduced + Oxalate  (cytosol)
   Genes: WP_093115998.1

3. Serine-glyoxilate aminotransferase, EC 2.6.1.45
   Glyoxylate + L-Serine <-> Glycine + Hydroxypyruvate  (cytosol)
   Genes: WP_093114624.1

4. Glycine oxidase, EC 1.4.3.19, 1.4.3.3
   Glycine + H2O + O2 -> Glyoxylate + Hydrogen peroxide + Ammonium  (cytosol)
   Genes: WP_093117293.1

Genes: WP_093115998.1, WP_093118152.1, WP_093118154.1, WP_093118156.1, WP_093117293.1, WP_093114624.1